# Pentose phosphate pathway - Dinoponera quadriceps
KEGG pathway dqu00030
Organism: Dinoponera quadriceps (Eukaryotes > Animals > Insects > Hymenoptera)
Genes are placed on KEGG's reference pathway by orthology. The organism may not use every step.
Class: Metabolism > Carbohydrate metabolism

Pentose phosphate pathway (Pentose phosphate cycle) (module M00004, complete in this genome)
Step 1: beta-D-Glucose 6-phosphate => D-Glucono-1,5-lactone 6-phosphate. beta-D-Glucose 6-phosphate + NADP+ <=> D-Glucono-1,5-lactone 6-phosphate + NADPH + H+ (R02736, EC 1.1.1.363, 1.1.1.49). Catalysed by glucose-6-phosphate 1-dehydrogenase: Zw (106742719). Alternatively: beta-D-Glucose 6-phosphate + NAD+ <=> D-Glucono-1,5-lactone 6-phosphate + NADH + H+ (R10907, EC 1.1.1.363). Catalysed by glucose-6-phosphate 1-dehydrogenase: Zw.
Step 2: D-Glucono-1,5-lactone 6-phosphate => 6-Phospho-D-gluconate. D-Glucono-1,5-lactone 6-phosphate + H2O <=> 6-Phospho-D-gluconate (R02035, EC 3.1.1.31). Catalysed by 6-phosphogluconolactonase: Pgls (106747003).
Step 3: 6-Phospho-D-gluconate => D-Ribulose 5-phosphate. 6-Phospho-D-gluconate + NADP+ <=> D-Ribulose 5-phosphate + CO2 + NADPH + H+ (R01528, EC 1.1.1.44). Catalysed by 6-phosphogluconate dehydrogenase: Pgd (106745806). Alternatively: 6-Phospho-D-gluconate + NAD+ <=> D-Ribulose 5-phosphate + CO2 + NADH + H+ (R10221, EC 1.1.1.343). Catalysed by 6-phosphogluconate dehydrogenase: Pgd.
Step 4: D-Ribulose 5-phosphate <=> D-Xylulose 5-phosphate (R01529, EC 5.1.3.1). Catalysed by ribulose-phosphate 3-epimerase: Rpe (106740587).
Step 5: From the product of step 3: D-Ribulose 5-phosphate <=> D-Ribose 5-phosphate. D-Ribose 5-phosphate <=> D-Ribulose 5-phosphate (R01056, EC 5.3.1.6). Catalysed by ribose 5-phosphate isomerase A: Rpi (106752295).
Step 6: D-Ribose 5-phosphate + D-Xylulose 5-phosphate <=> Sedoheptulose 7-phosphate + D-Glyceraldehyde 3-phosphate. Sedoheptulose 7-phosphate + D-Glyceraldehyde 3-phosphate <=> D-Ribose 5-phosphate + D-Xylulose 5-phosphate (R01641, EC 2.2.1.1). Catalysed by transketolase: 106745078.
Step 7: Sedoheptulose 7-phosphate + D-Glyceraldehyde 3-phosphate <=> D-Erythrose 4-phosphate + D-Fructose 6-phosphate (R08575, EC 2.2.1.2). Catalysed by transaldolase: Taldo (106744690).
Step 8: D-Erythrose 4-phosphate + D-Xylulose 5-phosphate <=> D-Fructose 6-phosphate + D-Glyceraldehyde 3-phosphate. D-Fructose 6-phosphate + D-Glyceraldehyde 3-phosphate <=> D-Erythrose 4-phosphate + D-Xylulose 5-phosphate (R01067, EC 2.2.1.1). Catalysed by transketolase: 106745078.
Step 9: D-Fructose 6-phosphate <=> alpha-D-Glucose 6-phosphate. alpha-D-Glucose 6-phosphate <=> D-Fructose 6-phosphate (R13199, EC 5.3.1.9). Catalysed by glucose-6-phosphate isomerase: Pgi (106752116).
Step 10: alpha-D-Glucose 6-phosphate <=> beta-D-Glucose 6-phosphate (R02739, EC 5.3.1.9). Catalysed by glucose-6-phosphate isomerase: Pgi.

Further reactions
  D-Fructose 6-phosphate => D-Fructose 1,6-bisphosphate. ATP + D-Fructose 6-phosphate <=> ADP + D-Fructose 1,6-bisphosphate (R00756, EC 2.7.1.11). Catalysed by 6-phosphofructokinase 1: Pfk (106743902).
  D-Fructose 1,6-bisphosphate <=> D-Glyceraldehyde 3-phosphate. D-Fructose 1,6-bisphosphate <=> Glycerone phosphate + D-Glyceraldehyde 3-phosphate (R01068, EC 4.1.2.13). Catalysed by fructose-bisphosphate aldolase, class I: Ald1 (106743039).
  D-Ribose 5-phosphate <=> 5-Phospho-alpha-D-ribose 1-diphosphate. ATP + D-Ribose 5-phosphate <=> AMP + 5-Phospho-alpha-D-ribose 1-diphosphate (R01049, EC 2.7.6.1). Catalysed by ribose-phosphate pyrophosphokinase: Prps (106749794).
  D-Fructose 1,6-bisphosphate => D-Fructose 6-phosphate. D-Fructose 1,6-bisphosphate + H2O <=> D-Fructose 6-phosphate + Orthophosphate (R00762, EC 3.1.3.11). Catalysed by fructose-1,6-bisphosphatase I: fbp (106749529).
  alpha-D-Glucose 6-phosphate <=> beta-D-Fructose 6-phosphate (R02740, EC 5.3.1.9). Catalysed by glucose-6-phosphate isomerase: Pgi.
  D-Glycerate => 2-Phospho-D-glycerate. D-Glycerate + ATP <=> 2-Phospho-D-glycerate + ADP (R08572, EC 2.7.1.165). Catalysed by glycerate 2-kinase: 106745372, 106740564.
  D-Glucose => D-Glucono-1,5-lactone. D-Glucose + Quinone <=> D-Glucono-1,5-lactone + Hydroquinone (R00305, EC 1.1.5.9). Catalysed by glucose 1-dehydrogenase (FAD, quinone): 106740547, 106740548, 106745095, 106745096.
  D-Ribose <=> D-Ribose 5-phosphate. ATP + D-Ribose <=> ADP + D-Ribose 5-phosphate (R01051, EC 2.7.1.15). Catalysed by ribokinase: 106744936.
  alpha-D-Ribose 1-phosphate <=> D-Ribose 5-phosphate (R01057, EC 5.4.2.2, 5.4.2.7). Catalysed by phosphoglucomutase: Pgm1 (106751912); phosphoglucomutase / phosphopentomutase: Pgm2a (106749435).
  2-Deoxy-D-ribose 1-phosphate <=> 2-Deoxy-D-ribose 5-phosphate (R02749, EC 5.4.2.7). Catalysed by phosphoglucomutase / phosphopentomutase: Pgm2a.
  2-Deoxy-D-ribose 5-phosphate <=> D-Glyceraldehyde 3-phosphate. 2-Deoxy-D-ribose 5-phosphate <=> D-Glyceraldehyde 3-phosphate + Acetaldehyde (R01066, EC 4.1.2.4). Catalysed by deoxyribose-phosphate aldolase: Dera (106752332).
  Deoxyribose <=> 2-Deoxy-D-ribose 5-phosphate. 2-Deoxy-D-ribose 5-phosphate + ADP <=> Deoxyribose + ATP (R02750, EC 2.7.1.15). Catalysed by ribokinase: 106744936.

Modules complete in this genome
  Pentose phosphate pathway (Pentose phosphate cycle) (M00004)
  PRPP biosynthesis, ribose-5P => PRPP (M00005)
  Pentose phosphate pathway, oxidative phase, glucose-6P => ribulose-5P (M00006)
  Pentose phosphate pathway, non-oxidative phase, fructose-6P => ribose-5P (M00007)
